# Protein biosynthesis > organelle translation machineries > plastidial ribosome > large subunit proteome > psRPL4 component

Organism: Ostreococcus lucimarinus
Source: MapMan bin assignment (Mercator4 X4, Ensembl Plants 39)

Genes assigned to this bin (1):
- PRPL4 (Plastid ribosomal protein L4 large ribosomal subunit)

Identifier: 17.6.2.1.4
Parent bin: Protein biosynthesis > organelle translation machineries > plastidial ribosome > large subunit proteome
